# Cell cycle organisation > organelle division > mitochondrion and peroxisome division > mitochondrial fission factor (NETWORK/ELM1)

Organism: Oryza brachyantha
Source: MapMan bin assignment (PLAZA 5.0)

Genes assigned to this bin (2):
- LOC102708308 (mitochondrial fission protein ELM1)
- OB04G19180

Identifier: 13.6.2.4
Parent bin: Cell cycle organisation > organelle division > mitochondrion and peroxisome division
